Araip.G2UJA targets
Arachis ipaensis, PlantRegMap

Method: promoter motif matches that lie in conserved elements or pass the FunTFBS conservation filter

Targets with a functional binding site (FunTFBS) (28):
Araip.1AE0Q, Araip.1J4BQ, Araip.3XD6G, Araip.4N16E, Araip.50M3R, Araip.59JS8, Araip.5Q10M, Araip.77CEC, Araip.9K3G2, Araip.B24BJ, Araip.C575Z, Araip.CGJ5M, Araip.D1J0F, Araip.D6MMB, Araip.I2LNQ, Araip.KXH96, Araip.L0785, Araip.MLM3Z, Araip.MML9E, Araip.PZ374, Araip.RF1QP, Araip.RI8J7, Araip.RS9FT, Araip.S6BCW, Araip.UE2ZI,
Araip.V1ZLL, Araip.X0PQ9, Araip.ZAJ5B

Targets with a motif in a conserved element (269):
Araip.K6B0A, Araip.43DCR, Araip.W48PV, Araip.FH7E9, Araip.DAU5G, Araip.0N00W, Araip.H1ZFZ, Araip.L4SDN, Araip.TID01, Araip.QL8ZY, Araip.09SBJ, Araip.B9VV8, Araip.SL7FD, Araip.7S61E, Araip.6ZY89, Araip.K32I2, Araip.52I8D, Araip.V6F98, Araip.Y086L, Araip.LS9BW, Araip.ZZ7AC, Araip.NN4UF, Araip.X71HS, Araip.ZPW0R, Araip.I6EMY,
Araip.C3VVR, Araip.08L1N, Araip.PH39G, Araip.XR9TR, Araip.PI0TW, Araip.AUI0I, Araip.F8RVF, Araip.LJ0YJ, Araip.A2CHT, Araip.AUY0Y, Araip.T8HJ5, Araip.CHF3L, Araip.AMA8Z, Araip.GXP3H, Araip.W0D6Y, Araip.89XL7, Araip.0XA60, Araip.S9EMR, Araip.JNX15, Araip.E6J0R, Araip.V8TG2, Araip.I3MB4, Araip.X9FAS, Araip.R0C6X, Araip.JZ063,
Araip.T1WWY, Araip.KR2BY, Araip.K82BP, Araip.YGW2P, Araip.T5D2B, Araip.BM48K, Araip.032X8, Araip.EJ1RQ, Araip.T5UZG, Araip.2487W, Araip.CPQ9H, Araip.MTN4Y, Araip.V2W5P, Araip.KN5GU, Araip.M6JV5, Araip.R6L9D, Araip.FUS45, Araip.EA0AH, Araip.FD48J, Araip.2T0SC, Araip.H5E1L, Araip.JM070, Araip.7X70M, Araip.EMM2R, Araip.J2JKQ,
Araip.SVY14, Araip.FF5MP, Araip.A6YRG, Araip.D70T8, Araip.FT6S0, Araip.A50XN, Araip.D3JC1, Araip.4NP89, Araip.SMQ4C, Araip.P020U, Araip.49LMI, Araip.1837D, Araip.RZ21P, Araip.BP3PN, Araip.MUB3E, Araip.G4U9V, Araip.K3P1M, Araip.89ZIQ, Araip.1M8MW, Araip.D8K6L, Araip.0YU6I, Araip.EL8BY, Araip.8WD7X, Araip.NS4X8, Araip.KA397,
Araip.M77CL, Araip.JNJ91, Araip.9H3WY, Araip.GY0P0, Araip.BG07C, Araip.NMR3R, Araip.F92RX, Araip.NGD50, Araip.28KXR, Araip.DN1XY, Araip.V8UYA, Araip.7P728, Araip.M7KNZ, Araip.HP9ZJ, Araip.P0CYG, Araip.98PRR, Araip.8Z5ZS, Araip.0RS31, Araip.UB7JK, Araip.V99HB, Araip.9A0Q6, Araip.GX0I2, Araip.ZC43U, Araip.R5W4R, Araip.4KS9Y,
Araip.7A4AR, Araip.MPM2A, Araip.UQT8V, Araip.3R43V, Araip.TX336, Araip.P48A4, Araip.4HI4W, Araip.YC6YV, Araip.TQP7Q, Araip.CCB6D, Araip.52W1Y, Araip.N4WPE, Araip.GMD3X, Araip.Z2A7C, Araip.IIT7G, Araip.S94FA, Araip.UHT33, Araip.EBH0J, Araip.CL7PQ, Araip.KA2QS, Araip.YH2MG, Araip.4N0QC, Araip.9B2HY, Araip.EN4MS, Araip.2WD0G,
Araip.7A35E, Araip.62GEG, Araip.I4GZH, Araip.62E1Y, Araip.XA2ER, Araip.186SX, Araip.6U39M, Araip.6I702, Araip.1PQ05, Araip.8GH41, Araip.73RIW, Araip.1P3SC, Araip.CRQ5L, Araip.D71PR, Araip.B5RUJ, Araip.NTR9K, Araip.9X6RA, Araip.QL8C7, Araip.U0SG0, Araip.YL2Q5, Araip.CCK8X, Araip.UAJ4I, Araip.W6736, Araip.WJB0A, Araip.WT5SG,
Araip.LJS8T, Araip.CKB68, Araip.GX6D3, Araip.Y5NRI, Araip.3FR3X, Araip.CSG3E, Araip.W3I5K, Araip.EY89K, Araip.9Y85X, Araip.J385S, Araip.U7MDV, Araip.50CXN, Araip.PGB0K, Araip.W8C3S, Araip.2H669, Araip.42MR2, Araip.954S1, Araip.K6VSE, Araip.N172F, Araip.LWS1N, Araip.W3SNY, Araip.MN0BK, Araip.NVL0S, Araip.KR4TE, Araip.DJ98Q,
Araip.0ZP55, Araip.Y8FDH, Araip.BSM4X, Araip.047SZ, Araip.XHN90, Araip.SD833, Araip.9BB1P, Araip.JRV8K, Araip.ANL75, Araip.M2XX0, Araip.GJZ40, Araip.81XK0, Araip.20E0I, Araip.U590C, Araip.JNQ72, Araip.908CT, Araip.W0E3Z, Araip.H205B, Araip.6J3MX, Araip.7KX61, Araip.B9XI4, Araip.DT9Q2, Araip.P20M1, Araip.797BH, Araip.W8764,
Araip.SFY2M, Araip.N53HM, Araip.F83NR, Araip.PB3A5, Araip.R1WSG, Araip.DRR50, Araip.7TV97, Araip.I055V, Araip.3E6W5, Araip.RX5AR, Araip.L2ZJ9, Araip.5RP7U, Araip.9L82B, Araip.7688Q, Araip.ZXC56, Araip.F8BJ0, Araip.W3TWU, Araip.G95G3, Araip.AT5WI, Araip.F175J, Araip.R1ZXJ, Araip.VYM6K, Araip.VRE44, Araip.I8TME, Araip.5T2HK,
Araip.G041R, Araip.GQC6H, Araip.2D8BH, Araip.9I7A7, Araip.34J4X, Araip.WR62W, Araip.YIA5X, Araip.8F0C4, Araip.WEZ1Z, Araip.E5STG, Araip.0MK02, Araip.M9UM5, Araip.W3GSP, Araip.W6TR0, Araip.D5EUA, Araip.P3LWR, Araip.983RG, Araip.UMP2F, Araip.X6QTM
